Organism: Homo sapiens
Evidence: text mining, prediction, high-throughput screens or automatic expansion of pathway diagrams; not curated as such by hand

Text-mined or predicted regulation:
Transcription factors without a cited paper, each regulates transcription of [this gene product]: CEBPA, CTCF, EGR1, ETS1, FOS, FOXA1, TFAP2C [PAZAR, DoRothEA confidence D]; GATA2 [ENCODE-proximal]

Target: PRR29
Identifier: P0C7W0
Protein name: Proline-rich protein 29